# Starch and sucrose metabolism - Maioricimonas rarisocia
KEGG pathway mri00500
Organism: Maioricimonas rarisocia (Prokaryotes > Bacteria > Planctomycetota > Maioricimonas)
The steps and any description are KEGG's general ones. This genome's genes are matched to them by orthology.
Class: Metabolism > Carbohydrate metabolism

## Glycogen biosynthesis, glucose-1P => glycogen/starch (module M00854, complete in this genome)
Step 1: D-Glucose 1-phosphate => UDP-glucose. Reaction R00289. No gene is listed for this step.
Step 2: UDP-glucose => Amylose. Reaction R00292. No gene is listed for this step.
Step 3: From the substrate of step 1: D-Glucose 1-phosphate => ADP-glucose. ATP + D-Glucose 1-phosphate <=> Diphosphate + ADP-glucose (R00948, EC 2.7.7.27). Catalysed by glucose-1-phosphate adenylyltransferase: glgC_1 (Mal4_30790), glgC_2 (Mal4_31680).
Step 4: ADP-glucose => Amylose. ADP-glucose + Amylose <=> ADP + Amylose (R02421, EC 2.4.1.21). Catalysed by starch synthase: glgA_2 (Mal4_34620).
Step 5: Amylose <=> Starch (R02110, EC 2.4.1.18). Catalysed by 1,4-alpha-glucan branching enzyme: glgB (Mal4_24670).

## Glycogen degradation, glycogen => glucose-6P (module M00855, partly present)
Step 1: Starch => D-Glucose 1-phosphate. Starch + Orthophosphate <=> Amylose + D-Glucose 1-phosphate (R02111, EC 2.4.1.1). Catalysed by glycogen phosphorylase: malP (Mal4_46700); 4-alpha-glucanotransferase: malQ (Mal4_10390); 4-alpha-glucanotransferase: amyA (Mal4_06530).
Step 2: D-Glucose 1-phosphate <=> D-Glucose 6-phosphate (R08639, EC 5.4.2.2). Catalysed by phosphoglucomutase: pgcA (Mal4_07150).

## Further reactions
  Starch => Maltodextrin. Starch + n H2O <=> (n+1) Maltodextrin (R11261, EC 3.2.1.68). Catalysed by isoamylase: glgX (Mal4_51310).
  D-Glucose => D-Glucose 6-phosphate. ATP + D-Glucose <=> ADP + D-Glucose 6-phosphate (R00299, EC 2.7.1.2). Catalysed by glucokinase: glcK_1 (Mal4_25750), glcK_2 (Mal4_43970), glcK_3 (Mal4_59110).
  D-Glucose 6-phosphate <=> D-Fructose 6-phosphate (R00771, EC 5.3.1.9). Catalysed by glucose-6-phosphate isomerase: pgi (Mal4_41440).
  Maltose => D-Glucose + Amylose. Amylose + n D-Glucose <=> n Maltose (R05196, EC 2.4.1.25). Catalysed by 4-alpha-glucanotransferase: malQ; 4-alpha-glucanotransferase: amyA.
  UDP-glucose => Sucrose 6'-phosphate. UDP-glucose + D-Fructose 6-phosphate <=> UDP + Sucrose 6'-phosphate (R00766, EC 2.4.1.14). Catalysed by sucrose-phosphate synthase: mfpsA_2 (Mal4_00740).
  Sucrose => D-Glucose + D-Fructose. Sucrose + H2O <=> D-Fructose + D-Glucose (R00801, EC 3.2.1.26). Catalysed by beta-fructofuranosidase: Mal4_54770.
  D-Fructose => D-Fructose 6-phosphate. ATP + D-Fructose <=> ADP + D-Fructose 6-phosphate (R00760, EC 2.7.1.4). Catalysed by fructokinase: kdgK_2 (Mal4_32530).
  D-Fructose + UDP-glucose => Sucrose. UDP-glucose + D-Fructose <=> UDP + Sucrose (R00806, EC 2.4.1.13). Catalysed by sucrose synthase: mfpsA_1 (Mal4_00730).
  Sucrose 6-phosphate => D-Fructose + D-Glucose 6-phosphate. Sucrose 6-phosphate + H2O <=> D-Fructose + D-Glucose 6-phosphate (R03921, EC 3.2.1.26). Catalysed by beta-fructofuranosidase: Mal4_54770.

## Modules complete in this genome
  Glycogen biosynthesis, glucose-1P => glycogen/starch (M00854)
